# RNA processing > RNA splicing > U2-type-intron-specific major spliceosome > U2 small nuclear ribonucleoprotein particle (snRNP) > splicing factor 3A complex > SF3A3 component

Organism: Galdieria sulphuraria
Source: MapMan bin assignment (Mercator4 X4, Ensembl Plants 39)

Genes assigned to this bin (1):
- Gasu_11010 (splicing factor 3A subunit 3)

Identifier: 16.4.1.2.3.3
Parent bin: RNA processing > RNA splicing > U2-type-intron-specific major spliceosome > U2 small nuclear ribonucleoprotein particle (snRNP) > splicing factor 3A complex
